Oxylipin biosynthesis in Theobroma umbraticum

Class: Lipid metabolism. Proteins placed by automatic annotation (unreviewed entries).

Other members. Genes: LOC110409567 (A0A6J0ZI97), LOC110411880 (A0A6J0ZTJ2), LOC110412481 (A0A6J0ZVD0), LOC110412612 (A0A6J0ZVM3), LOC110412569 (A0A6J0ZVQ0), LOC110414821 (A0A6J1A452), LOC110415043 (A0A6J1A4Z4), LOC110414849 (A0A6J1A5B5), LOC110415293 (A0A6J1A771), LOC110415904 (A0A6J1A9B3), LOC110421177 (A0A6J1AT22), LOC110423071 (A0A6J1B0S9), LOC110423833 (A0A6J1B3N9), LOC110423996 (A0A6J1B4N3), LOC110424184 (A0A6J1B760)
